Membrane Lipid Metabolism in Desulfovirgula thermocuniculi DSM 16036
Subsystem of EMBL GEMs Desulfovirgula thermocuniculi DSM 16036, a genome-scale metabolic model of Desulfovirgula thermocuniculi DSM 16036. It holds 49 reactions and 34 genes.
The model file names no subsystems; reactions are grouped by the subsystem or pathway that their identifiers have in BiGG, VMH, KEGG or MetaCyc, so a group may be only a fragment of its pathway.

- Butanoyl-CoA + FAD ⇌ Crotonoyl-CoA + FADH2 in the cytosol. Acyl-CoA dehydrogenase (butanoyl-CoA) (EC 1.3.99.3), encoded by WP_027718208.1 or WP_027718915.1 or WP_027719461.1.
- (S)-3-Hydroxybutanoyl-CoA ⇌ Crotonoyl-CoA + H2O in the cytosol. 3-hydroxyacyl-CoA dehydratase (3-hydroxybutanoyl-CoA) (EC 4.2.1.55), encoded by WP_027718115.1 or WP_027718214.1 or WP_027718792.1 or WP_035107292.1.
- FAD + Hexanoyl-CoA (n-C6:0CoA) ⇌ FADH2 + Trans-Hex-2-enoyl-CoA in the cytosol. Acyl-CoA dehydrogenase (hexanoyl-CoA) (EC 1.3.99.3), encoded by WP_027718208.1 or WP_027718915.1 or WP_027719461.1.
- (S)-3-Hydroxyhexanoyl-CoA ⇌ H2O + Trans-Hex-2-enoyl-CoA in the cytosol. 3-hydroxyacyl-CoA dehydratase (3-hydroxyhexanoyl-CoA) (EC 4.2.1.74), encoded by WP_027717058.1 or WP_027718115.1 or WP_027718207.1 or WP_027718214.1 or WP_027718792.1 or WP_035107292.1.
- FAD + Octanoyl-CoA (n-C8:0CoA) ⇌ FADH2 + Trans-Oct-2-enoyl-CoA in the cytosol. Acyl-CoA dehydrogenase (octanoyl-CoA) (EC 1.3.99.3), encoded by WP_027718208.1 or WP_027718915.1.
- (S)-3-Hydroxyoctanoyl-CoA ⇌ H2O + Trans-Oct-2-enoyl-CoA in the cytosol. 3-hydroxyacyl-CoA dehydratase (3-hydroxyoctanoyl-CoA) (EC 4.2.1.74), encoded by WP_027717058.1 or WP_027718115.1 or WP_027718207.1 or WP_027718214.1 or WP_027718792.1 or WP_035107292.1.
- Dodecanoyl-CoA (n-C12:0CoA) + FAD → Trans-Dodec-2-enoyl-CoA + FADH2 in the cytosol. Acyl-CoA dehydrogenase (dodecanoyl-CoA) (EC 1.3.99.3), encoded by WP_027718208.1 or WP_027718915.1.
- (S)-3-Hydroxydodecanoyl-CoA ⇌ Trans-Dodec-2-enoyl-CoA + H2O in the cytosol. 3-hydroxyacyl-CoA dehydratase (3-hydroxydodecanoyl-CoA) (EC 4.2.1.74), encoded by WP_027718115.1 or WP_027718214.1 or WP_027718792.1 or WP_035107292.1.
- FAD + Tetradecanoyl-CoA (n-C14:0CoA) ⇌ FADH2 + Trans-Tetradec-2-enoyl-CoA in the cytosol. Acyl-CoA dehydrogenase (tetradecanoyl-CoA) (EC 1.3.99.3), encoded by WP_027718208.1 or WP_027718915.1.
- Tetradecenoyl-CoA (n-C14:1CoA) ⇌ Trans-Tetradec-2-enoyl-CoA in the cytosol. 3-cis-2-trans-enoyl-CoA isomerase (EC 5.3.3.8), encoded by WP_027717747.1 or WP_027718115.1 or WP_027718214.1 or WP_027718792.1 or WP_035107292.1.
- (S)-3-Hydroxytetradecanoyl-CoA ⇌ H2O + Trans-Tetradec-2-enoyl-CoA in the cytosol. 3-hydroxyacyl-CoA dehydratase (3-hydroxytetradecanoyl-CoA) (EC 4.2.1.74), encoded by WP_027717058.1 or WP_027718115.1 or WP_027718207.1 or WP_027718214.1 or WP_027718792.1 or WP_035107292.1.
- FAD + Stearoyl-CoA (n-C18:0CoA) ⇌ FADH2 + Trans-Octadec-2-enoyl-CoA in the cytosol. Acyl-CoA dehydrogenase (octadecanoyl-CoA), encoded by WP_027718208.1 or WP_027718915.1.
- Octadecenoyl-CoA (n-C18:1CoA) ⇌ Trans-Octadec-2-enoyl-CoA in the cytosol. 3-cis-2-trans-enoyl-CoA isomerase (EC 5.3.3.8), encoded by WP_027717747.1 or WP_027718115.1 or WP_027718214.1 or WP_027718792.1 or WP_035107292.1.
- (S)-3-Hydroxyoctadecanoyl-CoA ⇌ H2O + Trans-Octadec-2-enoyl-CoA in the cytosol. 3-hydroxyacyl-CoA dehydratase (3-hydroxyoctadecanoyl-CoA) (EC 4.2.1.134), encoded by WP_027718115.1 or WP_027718214.1 or WP_027718792.1 or WP_035107292.1.
- Hexadecenoyl-CoA (n-C16:1CoA) ⇌ Trans-Hexadec-2-enoyl-CoA in the cytosol. 3-cis-2-trans-enoyl-CoA isomerase (EC 5.3.3.8), encoded by WP_027717747.1 or WP_027718115.1 or WP_027718214.1 or WP_027718792.1 or WP_035107292.1.
- FAD + Palmitoyl-CoA (n-C16:0CoA) ⇌ FADH2 + Trans-Hexadec-2-enoyl-CoA in the cytosol. Acyl-CoA dehydrogenase (hexadecanoyl-CoA) (EC 1.3.99.3), encoded by WP_027718208.1 or WP_027718915.1.
- (S)-3-Hydroxyhexadecanoyl-CoA ⇌ H2O + Trans-Hexadec-2-enoyl-CoA in the cytosol. 3-hydroxyacyl-CoA dehydratase (3-hydroxyhexadecanoyl-CoA) (EC 4.2.1.74), encoded by WP_027717058.1 or WP_027718115.1 or WP_027718207.1 or WP_027718214.1 or WP_027718792.1 or WP_035107292.1.
- 2 Acetyl-CoA ⇌ Acetoacetyl-CoA + CoA in the cytosol. Acetyl-CoA C-acetyltransferase (EC 2.3.1.9), encoded by WP_027717857.1 or WP_027718199.1 or WP_027718212.1 or WP_027718919.1 or WP_027719462.1 or WP_084413366.1.
- Acetoacetyl-CoA + H+ + NADH ⇌ (S)-3-Hydroxybutanoyl-CoA + NAD+ in the cytosol. 3-hydroxyacyl-CoA dehydrogenase (acetoacetyl-CoA) (EC 1.1.1.35), encoded by WP_027717860.1 or WP_027718070.1 or WP_027718215.1.
- (S)-3-Hydroxybutanoyl-CoA + NAD+ → Acetoacetyl-CoA + H+ + NADH in the cytosol. 3-hydroxyacyl-CoA dehydrogenase (acetoacetyl-CoA) (EC 1.1.1.35), encoded by WP_027717747.1.
- Acetyl-CoA + Butanoyl-CoA ⇌ 3-Oxohexanoyl-CoA + CoA in the cytosol. Acetyl-CoA C-acyltransferase (butanoyl-CoA) (r) (EC 2.3.1.9), encoded by WP_027717857.1 or WP_027718458.1 or WP_027718919.1 or WP_084413366.1.
- 3-Oxohexanoyl-CoA + H+ + NADH ⇌ (S)-3-Hydroxyhexanoyl-CoA + NAD+ in the cytosol. 3-hydroxyacyl-CoA dehydrogenase (3-oxohexanoyl-CoA) (EC 1.1.1.35), encoded by WP_027717860.1 or WP_027718070.1 or WP_027718215.1 or WP_035107574.1.
- (S)-3-Hydroxyhexanoyl-CoA + NAD+ → 3-Oxohexanoyl-CoA + H+ + NADH in the cytosol. 3-hydroxyacyl-CoA dehydrogenase (3-oxohexanoyl-CoA) (EC 1.1.1.35), encoded by WP_027717747.1.
- Acetyl-CoA + Hexanoyl-CoA (n-C6:0CoA) ⇌ 3-Oxooctanoyl-CoA + CoA in the cytosol. Acetyl-CoA C-acyltransferase (hexanoyl-CoA) (r) (EC 2.3.1.9), encoded by WP_027717857.1 or WP_027718458.1 or WP_084413366.1.
- 3-Oxooctanoyl-CoA + H+ + NADH ⇌ (S)-3-Hydroxyoctanoyl-CoA + NAD+ in the cytosol. 3-hydroxyacyl-CoA dehydrogenase (3-oxooctanoyl-CoA) (EC 1.1.1.35), encoded by WP_027717860.1 or WP_027718070.1 or WP_027718215.1 or WP_035107574.1.
- (S)-3-Hydroxyoctanoyl-CoA + NAD+ → 3-Oxooctanoyl-CoA + H+ + NADH in the cytosol. 3-hydroxyacyl-CoA dehydrogenase (3-oxooctanoyl-CoA) (EC 1.1.1.35), encoded by WP_027717747.1.
- Acetyl-CoA + Octanoyl-CoA (n-C8:0CoA) ⇌ 3-Oxodecanoyl-CoA + CoA in the cytosol. Acetyl-CoA C-acyltransferase (octanoyl-CoA) (r) (EC 2.3.1.9), encoded by WP_027717857.1 or WP_027718458.1 or WP_084413366.1.
- 3-Oxodecanoyl-CoA + H+ + NADH ⇌ (S)-3-Hydroxydecanoyl-CoA + NAD+ in the cytosol. 3-hydroxyacyl-CoA dehydrogenase (3-oxodecanoyl-CoA) (EC 1.1.1.35), encoded by WP_027717860.1 or WP_027718070.1 or WP_027718215.1 or WP_035107574.1.
- (S)-3-Hydroxydecanoyl-CoA ⇌ Trans-Dec-2-enoyl-CoA + H2O in the cytosol. 3-hydroxyacyl-CoA dehydratase (3-hydroxydecanoyl-CoA) (EC 4.2.1.74), encoded by WP_027717058.1 or WP_027718115.1 or WP_027718207.1 or WP_027718214.1 or WP_027718792.1 or WP_035107292.1.
- Decanoyl-CoA (n-C10:0CoA) + FAD ⇌ Trans-Dec-2-enoyl-CoA + FADH2 in the cytosol. Acyl-CoA dehydrogenase (decanoyl-CoA) (EC 1.3.99.3), encoded by WP_027718208.1 or WP_027718915.1.
- (S)-3-Hydroxydecanoyl-CoA + NAD+ → 3-Oxodecanoyl-CoA + H+ + NADH in the cytosol. 3-hydroxyacyl-CoA dehydrogenase (3-oxodecanoyl-CoA) (EC 1.1.1.35), encoded by WP_027717747.1.
- 3-Oxododecanoyl-CoA + CoA → Acetyl-CoA + Decanoyl-CoA (n-C10:0CoA) in the cytosol. Acetyl-CoA C-acyltransferase (decanoyl-CoA) (r) (EC 2.3.1.9), encoded by WP_027717857.1 or WP_084413366.1.
- Acetyl-CoA + Dodecanoyl-CoA (n-C12:0CoA) ⇌ 3-Oxotetradecanoyl-CoA + CoA in the cytosol. Acetyl-CoA C-acyltransferase (dodecanoyl-CoA) (r) (EC 2.3.1.9), encoded by WP_027717857.1 or WP_084413366.1.
- 3-Oxotetradecanoyl-CoA + H+ + NADH ⇌ (S)-3-Hydroxytetradecanoyl-CoA + NAD+ in the cytosol. 3-hydroxyacyl-CoA dehydrogenase (3-oxotetradecanoyl-CoA) (EC 1.1.1.35), encoded by WP_027717860.1 or WP_027718070.1 or WP_027718215.1 or WP_035107574.1.
- (S)-3-Hydroxytetradecanoyl-CoA + NAD+ → 3-Oxotetradecanoyl-CoA + H+ + NADH in the cytosol. 3-hydroxyacyl-CoA dehydrogenase (3-oxotetradecanoyl-CoA) (EC 1.1.1.35), encoded by WP_027717747.1.
- Acetyl-CoA + Tetradecanoyl-CoA (n-C14:0CoA) ⇌ 3-Oxohexadecanoyl-CoA + CoA in the cytosol. Acetyl-CoA C-acyltransferase (tetradecanoyl-CoA) (r) (EC 2.3.1.9), encoded by WP_027717857.1 or WP_027718458.1 or WP_084413366.1.
- 3-Oxohexadecanoyl-CoA + H+ + NADH ⇌ (S)-3-Hydroxyhexadecanoyl-CoA + NAD+ in the cytosol. 3-hydroxyacyl-CoA dehydrogenase (3-oxohexadecanoyl-CoA) (EC 1.1.1.35), encoded by WP_027717860.1 or WP_027718070.1 or WP_027718215.1 or WP_035107574.1.
- (S)-3-Hydroxyhexadecanoyl-CoA + NAD+ → 3-Oxohexadecanoyl-CoA + H+ + NADH in the cytosol. 3-hydroxyacyl-CoA dehydrogenase (3-oxohexadecanoyl-CoA) (EC 1.1.1.35), encoded by WP_027717747.1.
- 3-Oxooctadecanoyl-CoA + CoA ⇌ Acetyl-CoA + Palmitoyl-CoA (n-C16:0CoA) in the cytosol. Acetyl-CoA acyltransferase (hexadecanoyl-CoA), (r), encoded by WP_027717857.1 or WP_084413366.1.
- Acetyl-CoA + ATP + Bicarbonate → ADP + H+ + Malonyl-CoA + Phosphate in the cytosol. Acetyl-CoA carboxylase (EC 6.4.1.2), encoded by (WP_027717271.1 and WP_027717273.1) or (WP_027717847.1 and WP_027717848.1 and WP_027718393.1 and WP_027719274.1 and WP_027719275.1).
- Acyl carrier protein + Malonyl-CoA ⇌ CoA + Malonyl-[acyl-carrier protein] in the cytosol. Malonyl-CoA-ACP transacylase (EC 2.3.1.86), encoded by WP_027718276.1 or (WP_027718276.1 and WP_027718278.1).
- Acetyl-ACP + H+ + Malonyl-[acyl-carrier protein] → Acyl carrier protein + Acetoacetyl-ACP + CO2 in the cytosol. Beta-ketoacyl-ACP synthase (EC 2.3.1.86), encoded by WP_027718274.1 or WP_027718279.1 or WP_027718890.1 or WP_084413506.1.
- Acyl carrier protein + Acetyl-CoA ⇌ Acetyl-ACP + CoA in the cytosol. Acetyl-CoA ACP transacylase (EC 2.3.1.86), encoded by WP_027718274.1 or WP_027718279.1 or WP_084413506.1.
- Acetyl-CoA + H+ + Malonyl-[acyl-carrier protein] → Acetoacetyl-ACP + CO2 + CoA in the cytosol. Beta-ketoacyl-ACP synthase (2) (EC 2.3.1.180), encoded by WP_027718274.1 or WP_027718279.1 or WP_084413506.1.
- H+ + Malonyl-[acyl-carrier protein] → Acetyl-ACP + CO2 in the cytosol. Malonyl-ACP decarboxylase (EC 4.1.1.87), encoded by WP_027718274.1 or WP_027718279.1 or WP_084413506.1.
- 3-Oxododecanoyl-CoA + H+ + NADH ⇌ (S)-3-Hydroxydodecanoyl-CoA + NAD+ in the cytosol. 3-hydroxyacyl-CoA dehydrogenase (3-oxododecanoyl-CoA) (EC 1.1.1.35), encoded by WP_027717860.1 or WP_027718070.1 or WP_027718215.1 or WP_035107574.1.
- (S)-3-Hydroxydodecanoyl-CoA + NAD+ → 3-Oxododecanoyl-CoA + H+ + NADH in the cytosol. 3-hydroxyacyl-CoA dehydrogenase (3-oxododecanoyl-CoA) (EC 1.1.1.35), encoded by WP_027717747.1.
- 3-Oxooctadecanoyl-CoA + H+ + NADH ⇌ (S)-3-Hydroxyoctadecanoyl-CoA + NAD+ in the cytosol. 3-hydroxyacyl-CoA dehydrogenase (3-oxooctadecanoyl-CoA), peroxisomal (EC 1.1.1.35), encoded by WP_027717860.1 or WP_027718070.1 or WP_027718215.1.
- (S)-3-Hydroxyoctadecanoyl-CoA + NAD+ → 3-Oxooctadecanoyl-CoA + H+ + NADH in the cytosol. 3-hydroxyacyl-CoA dehydrogenase (3-oxooctadecanoyl-CoA) (EC 1.1.1.35), encoded by WP_027717747.1.